Peptidoglycan biosynthesis - Herbaspirillum sp. meg3
KEGG pathway hee00550
Organism: Herbaspirillum sp. meg3 (Prokaryotes > Bacteria > Betaproteobacteria > Herbaspirillum)
Genes are placed on KEGG's reference pathway by orthology. The organism may not use every step.
Class: Metabolism > Glycan biosynthesis and metabolism

Peptidoglycan is a macromolecule made of long aminosugar strands cross-linked by short peptides. It forms the cell wall in bacteria surrounding the cytoplasmic membrane. The glycan strands are typically comprised of repeating N-acetylglucosamine (GlcNAc) and N-acetylmuramic acid (MurNAc) disaccharides. Each MurNAc is linked to a peptide of three to five amino acid residues. Disaccharide subunits are first assembled on the cytoplasmic side of the bacterial membrane on a polyisoprenoid anchor (lipid I and II). Polymerization of disaccharide subunits by transglycosylases and cross-linking of glycan strands by transpeptidases occur on the other side of the membrane. Bacterial cell wall biosynthesis inhibitors form a major class of antibiotics.

Reactions:
* UDP-N-acetyl-alpha-D-glucosamine => UDP-N-acetyl-3-(1-carboxyvinyl)-D-glucosamine. Phosphoenolpyruvate + UDP-N-acetyl-alpha-D-glucosamine <=> UDP-N-acetyl-3-(1-carboxyvinyl)-D-glucosamine + Orthophosphate (R00660, EC 2.5.1.7). Catalysed by UDP-N-acetylglucosamine 1-carboxyvinyltransferase: murA (hmeg3_03470).
* UDP-N-acetyl-3-(1-carboxyvinyl)-D-glucosamine => UDP-N-acetylmuramate. UDP-N-acetylmuramate + NAD+ <=> UDP-N-acetyl-3-(1-carboxyvinyl)-D-glucosamine + NADH + H+ (R03191, EC 1.3.1.98). Catalysed by UDP-N-acetylmuramate dehydrogenase: hmeg3_06855.
* UDP-N-acetylmuramate => UDP-N-acetylmuramoyl-L-alanine. ATP + UDP-N-acetylmuramate + L-Alanine <=> ADP + Orthophosphate + UDP-N-acetylmuramoyl-L-alanine (R03193, EC 6.3.2.8). Catalysed by UDP-N-acetylmuramate--alanine ligase: hmeg3_22005.
* UDP-N-acetylmuramoyl-L-alanine => UDP-N-acetylmuramoyl-L-alanyl-D-glutamate. ATP + UDP-N-acetylmuramoyl-L-alanine + D-Glutamate <=> ADP + Orthophosphate + UDP-N-acetylmuramoyl-L-alanyl-D-glutamate (R02783, EC 6.3.2.9). Catalysed by UDP-N-acetylmuramoylalanine--D-glutamate ligase: murD (hmeg3_22020).
* UDP-N-acetylmuramoyl-L-alanyl-gamma-D-glutamyl-L-lysine + D-Alanyl-D-alanine => UDPMurNAc(oyl-L-Ala-D-gamma-Glu-L-Lys-D-Ala-D-Ala). ATP + UDP-N-acetylmuramoyl-L-alanyl-gamma-D-glutamyl-L-lysine + D-Alanyl-D-alanine <=> ADP + Orthophosphate + UDPMurNAc(oyl-L-Ala-D-gamma-Glu-L-Lys-D-Ala-D-Ala) (R04573, EC 6.3.2.10). Catalysed by UDP-N-acetylmuramoyl-tripeptide--D-alanyl-D-alanine ligase: hmeg3_22030.
* UDPMurNAc(oyl-L-Ala-D-gamma-Glu-L-Lys-D-Ala-D-Ala) + di-trans,poly-cis-Undecaprenyl phosphate => MurAc(oyl-L-Ala-D-gamma-Glu-L-Lys-D-Ala-D-Ala)-diphospho-undecaprenol. UDPMurNAc(oyl-L-Ala-D-gamma-Glu-L-Lys-D-Ala-D-Ala) + di-trans,poly-cis-Undecaprenyl phosphate <=> UMP + MurAc(oyl-L-Ala-D-gamma-Glu-L-Lys-D-Ala-D-Ala)-diphospho-undecaprenol (R05629, EC 2.7.8.13). Catalysed by phospho-N-acetylmuramoyl-pentapeptide-transferase: hmeg3_22025.
* MurAc(oyl-L-Ala-D-gamma-Glu-L-Lys-D-Ala-D-Ala)-diphospho-undecaprenol => Undecaprenyl-diphospho-N-acetylmuramoyl-(N-acetylglucosamine)-L-alanyl-gamma-D-glutamyl-L-lysyl-D-alanyl-D-alanine. MurAc(oyl-L-Ala-D-gamma-Glu-L-Lys-D-Ala-D-Ala)-diphospho-undecaprenol + UDP-N-acetyl-alpha-D-glucosamine <=> Undecaprenyl-diphospho-N-acetylmuramoyl-(N-acetylglucosamine)-L-alanyl-gamma-D-glutamyl-L-lysyl-D-alanyl-D-alanine + UDP (R05662, EC 2.4.1.227). Catalysed by UDP-N-acetylglucosamine--N-acetylmuramyl-(pentapeptide) pyrophosphoryl-undecaprenol N-acetylglucosamine transferase: murG (hmeg3_22010).
* UDP-N-acetylmuramoyl-L-alanyl-D-glutamate => UDP-N-acetylmuramoyl-L-alanyl-gamma-D-glutamyl-meso-2,6-diaminopimelate. ATP + UDP-N-acetylmuramoyl-L-alanyl-D-glutamate + meso-2,6-Diaminoheptanedioate <=> ADP + Orthophosphate + UDP-N-acetylmuramoyl-L-alanyl-gamma-D-glutamyl-meso-2,6-diaminopimelate (R02788, EC 6.3.2.13). Catalysed by UDP-N-acetylmuramoyl-L-alanyl-D-glutamate--2,6-diaminopimelate ligase: hmeg3_22035.
* UDP-N-acetylmuramoyl-L-alanyl-gamma-D-glutamyl-meso-2,6-diaminopimelate + D-Alanyl-D-alanine => UDP-N-acetylmuramoyl-L-alanyl-D-glutamyl-6-carboxy-L-lysyl-D-alanyl-D-alanine. ATP + UDP-N-acetylmuramoyl-L-alanyl-gamma-D-glutamyl-meso-2,6-diaminopimelate + D-Alanyl-D-alanine <=> ADP + Orthophosphate + UDP-N-acetylmuramoyl-L-alanyl-D-glutamyl-6-carboxy-L-lysyl-D-alanyl-D-alanine (R04617, EC 6.3.2.10). Catalysed by UDP-N-acetylmuramoyl-tripeptide--D-alanyl-D-alanine ligase: hmeg3_22030.
* UDP-N-acetylmuramoyl-L-alanyl-D-glutamyl-6-carboxy-L-lysyl-D-alanyl-D-alanine + di-trans,poly-cis-Undecaprenyl phosphate => Undecaprenyl-diphospho-N-acetylmuramoyl-L-alanyl-D-glutamyl-meso-2,6-diaminopimeloyl-D-alanyl-D-alanine. UDP-N-acetylmuramoyl-L-alanyl-D-glutamyl-6-carboxy-L-lysyl-D-alanyl-D-alanine + di-trans,poly-cis-Undecaprenyl phosphate <=> UMP + Undecaprenyl-diphospho-N-acetylmuramoyl-L-alanyl-D-glutamyl-meso-2,6-diaminopimeloyl-D-alanyl-D-alanine (R05630, EC 2.7.8.13). Catalysed by phospho-N-acetylmuramoyl-pentapeptide-transferase: hmeg3_22025.
* Undecaprenyl-diphospho-N-acetylmuramoyl-L-alanyl-D-glutamyl-meso-2,6-diaminopimeloyl-D-alanyl-D-alanine => Undecaprenyl-diphospho-N-acetylmuramoyl-(N-acetylglucosamine)-L-alanyl-D-glutamyl-meso-2,6-diaminopimeloyl-D-alanyl-D-alanine. Undecaprenyl-diphospho-N-acetylmuramoyl-L-alanyl-D-glutamyl-meso-2,6-diaminopimeloyl-D-alanyl-D-alanine + UDP-N-acetyl-alpha-D-glucosamine <=> Undecaprenyl-diphospho-N-acetylmuramoyl-(N-acetylglucosamine)-L-alanyl-D-glutamyl-meso-2,6-diaminopimeloyl-D-alanyl-D-alanine + UDP (R05032, EC 2.4.1.227). Catalysed by UDP-N-acetylglucosamine--N-acetylmuramyl-(pentapeptide) pyrophosphoryl-undecaprenol N-acetylglucosamine transferase: murG.
* UDP-N-acetyl-3-(1-carboxyvinyl)-D-glucosamine => UDP-N-acetylmuramate. UDP-N-acetylmuramate + NADP+ <=> UDP-N-acetyl-3-(1-carboxyvinyl)-D-glucosamine + NADPH + H+ (R03192, EC 1.3.1.98). Catalysed by UDP-N-acetylmuramate dehydrogenase: hmeg3_06855.
* D-Alanine <=> D-Alanyl-D-alanine. ATP + 2 D-Alanine <=> ADP + Orthophosphate + D-Alanyl-D-alanine (R01150, EC 6.3.2.4). Catalysed by D-alanine-D-alanine ligase: hmeg3_22000.
* trans,trans-Farnesyl diphosphate => di-trans,poly-cis-Undecaprenyl diphosphate. trans,trans-Farnesyl diphosphate + 8 Isopentenyl diphosphate <=> di-trans,poly-cis-Undecaprenyl diphosphate + 8 Diphosphate (R06447, EC 2.5.1.31). Catalysed by undecaprenyl diphosphate synthase: uppS (hmeg3_09955).
* di-trans,poly-cis-Undecaprenyl diphosphate => di-trans,poly-cis-Undecaprenyl phosphate. di-trans,poly-cis-Undecaprenyl diphosphate + H2O <=> di-trans,poly-cis-Undecaprenyl phosphate + Orthophosphate (R05627, EC 3.6.1.27). Catalysed by undecaprenyl-diphosphatase: hmeg3_20875, hmeg3_20880; undecaprenyl-diphosphatase: hmeg3_11930.

Other genes on the map:
* mtgA (hmeg3_21705): monofunctional biosynthetic peptidoglycan transglycosylase [K03814; EC 2.4.99.28]
* hmeg3_03205: penicillin-binding protein [K05366; EC 2.4.99.28, 3.4.16.4]
* hmeg3_06585: penicillin-binding protein [K05366; EC 2.4.99.28, 3.4.16.4]
* pbpC (hmeg3_08950): penicillin-binding protein 1C [K05367; EC 2.4.99.28]
* ftsW (hmeg3_22015): putative lipid II flippase FtsW [K03588; EC 2.4.99.28]
* hmeg3_00735: rod shape-determining protein RodA [K05837; EC 2.4.99.28]
* mrdA (hmeg3_00730): penicillin-binding protein 2 [K05515; EC 3.4.16.4]
* hmeg3_22040: cell division protein [K03587; EC 3.4.16.4]
* hmeg3_02780: peptidase [K07258; EC 3.4.16.4]
* dacB (hmeg3_07160): D-alanyl-D-alanine carboxypeptidase/D-alanyl-D-alanine-endopeptidase [K07259; EC 3.4.16.4, 3.4.21.-]

Compounds on the reference map, across all species:
UDP-N-acetyl-alpha-D-glucosamine; D-Alanine; trans,trans-Farnesyl diphosphate; UDP-N-acetylmuramoyl-L-alanyl-D-glutamate; D-Alanyl-D-alanine; UDP-N-acetylmuramate; UDP-N-acetylmuramoyl-L-alanine; di-trans,poly-cis-Undecaprenyl diphosphate; UDP-N-acetyl-3-(1-carboxyvinyl)-D-glucosamine; UDPMurNAc(oyl-L-Ala-D-gamma-Glu-L-Lys-D-Ala-D-Ala); MurAc(oyl-L-Ala-D-gamma-Glu-L-Lys-D-Ala-D-Ala)-diphospho-undecaprenol; UDP-N-acetylmuramoyl-L-alanyl-gamma-D-glutamyl-meso-2,6-diaminopimelate; UDP-N-acetylmuramoyl-L-alanyl-D-glutamyl-6-carboxy-L-lysyl-D-alanyl-D-alanine; UDP-N-acetylmuramoyl-L-alanyl-gamma-D-glutamyl-L-lysine; Undecaprenyl-diphospho-N-acetylmuramoyl-(N-acetylglucosamine)-L-alanyl-gamma-D-glutamyl-L-lysyl-D-alanyl-D-alanine; Undecaprenyl-diphospho-N-acetylmuramoyl-(N-acetylglucosamine)-L-alanyl-D-isoglutaminyl-L-lysyl-D-alanyl-D-alanine; Undecaprenyl-diphospho-N-acetylmuramoyl-(N-acetylglucosamine)-L-alanyl-D-isoglutaminyl-L-lysyl-(glycyl)5-D-alanyl-D-alanine; Crosslinked peptidoglycan; Undecaprenyl-diphospho-N-acetylmuramoyl-L-alanyl-D-glutamyl-meso-2,6-diaminopimeloyl-D-alanyl-D-alanine; Undecaprenyl-diphospho-N-acetylmuramoyl-(N-acetylglucosamine)-L-alanyl-D-glutamyl-meso-2,6-diaminopimeloyl-D-alanyl-D-alanine; Undecaprenyl-diphospho-N-acetylmuramoyl-(N-acetylglucosamine)-L-alanyl-D-isoglutaminyl-L-lysyl-(glycyl)-D-alanyl-D-alanine; Undecaprenyl-diphospho-N-acetylmuramoyl-(N-acetylglucosamine)-L-alanyl-D-isoglutaminyl-L-lysyl-(glycyl)3-D-alanyl-D-alanine; Undecaprenyl-diphospho-N-acetylmuramoyl-(N-acetylglucosamine)-L-alanyl-gamma-D-glutamyl-L-lysyl-(L-alanyl-L-alanyl)-D-alanyl-D-alanine; Undecaprenyl-diphospho-N-acetylmuramoyl-(N-acetylglucosamine)-L-alanyl-gamma-D-glutamyl-L-lysyl-(L-alanyl)-D-alanyl-D-alanine; di-trans,poly-cis-Undecaprenyl phosphate; di-trans,poly-cis-Undecaprenol; UDP-N-acetyl-alpha-D-muramoyl-L-alanyl-L-glutamate

Related pathways:
* D-Amino acid metabolism; Amino sugar and nucleotide sugar metabolism; Terpenoid backbone biosynthesis
